Pyruvate metabolism in Formosa algae KMM 3553
Subsystem of EMBL GEMs Formosa algae KMM 3553, a genome-scale metabolic model of Formosa algae KMM 3553. It holds 8 reactions and 8 genes.
The model file names no subsystems; reactions are grouped by the subsystem or pathway that their identifiers have in BiGG, VMH, KEGG or MetaCyc, so a group may be only a fragment of its pathway.

1. Acetate kinase (ACKr), EC 2.7.2.15
   Acetate + ATP ⇌ Acetyl phosphate + ADP  (cytosol)
   Genes: WP_057783285.1

2. Phosphotransacetylase (PTAr), EC 2.3.1.8
   Acetyl-CoA + Phosphate ⇌ Acetyl phosphate + CoA  (cytosol)
   Genes: WP_057783283.1

3. Acetyl-CoA synthetase (ACS), EC 6.2.1.1
   Acetate + ATP + CoA → Acetyl-CoA + AMP + Diphosphate  (cytosol)
   Genes: WP_057783368.1

4. Aldose reductase (acetol) (ALR3)
   Acetol + H+ + NADPH → (S)-Propane-1,2-diol + NADP+  (cytosol)

5. D-lactate dehydrogenase (LDH_D), EC 1.1.1.28
   D-Lactate + NAD+ ⇌ H+ + NADH + Pyruvate  (cytosol)
   Genes: WP_057781132.1

6. Pyruvate formate lyase (PFL), EC 2.3.1.54
   CoA + Pyruvate → Acetyl-CoA + Formate  (cytosol)
   Genes: WP_057779610.1 or (WP_057779608.1 and WP_057779610.1)

7. Alcohol dehydrogenase  reverse rxn  acetaldehyde   ethanol (ALCD2ir), EC 1.1.1.71
   Acetaldehyde + H+ + NADH → Ethanol + NAD+  (cytosol)
   Genes: WP_083495659.1

8. Alcohol dehydrogenase (ethanol) (ALCD2x), EC 1.1.1.71
   Ethanol + NAD+ ⇌ Acetaldehyde + H+ + NADH  (cytosol)
   Genes: WP_057781428.1 or WP_083495659.1

Genes: WP_057783285.1, WP_057783368.1, WP_083495659.1, WP_057781428.1, WP_057781132.1, WP_057779610.1, WP_057779608.1, WP_057783283.1